Lysine biosynthesis - Candidatus Planktophila limnetica
KEGG pathway plim00300
Organism: Candidatus Planktophila limnetica (Prokaryotes > Bacteria > Actinomycetota > Planktophila)
Projected from a reference pathway through KEGG orthologs, so not all of it need apply to this organism.
Class: Metabolism > Amino acid metabolism

Lysine biosynthesis, succinyl-DAP pathway, aspartate => lysine (module M00016, partly present):
1. L-Aspartate => 4-Phospho-L-aspartate. ATP + L-Aspartate <=> ADP + 4-Phospho-L-aspartate (R00480, EC 2.7.2.4). Catalysed by aspartate kinase: PHILAsVB114_00355.
2. 4-Phospho-L-aspartate => L-Aspartate 4-semialdehyde. L-Aspartate 4-semialdehyde + Orthophosphate + NADP+ <=> 4-Phospho-L-aspartate + NADPH + H+ (R02291, EC 1.2.1.11). Catalysed by aspartate-semialdehyde dehydrogenase: PHILAsVB114_00360.
3. L-Aspartate 4-semialdehyde => (2S,4S)-4-Hydroxy-2,3,4,5-tetrahydrodipicolinate. L-Aspartate 4-semialdehyde + Pyruvate <=> (2S,4S)-4-Hydroxy-2,3,4,5-tetrahydrodipicolinate + H2O (R10147, EC 4.3.3.7). Catalysed by 4-hydroxy-tetrahydrodipicolinate synthase: PHILAsVB114_02490.
4. (2S,4S)-4-Hydroxy-2,3,4,5-tetrahydrodipicolinate => 2,3,4,5-Tetrahydrodipicolinate. 2,3,4,5-Tetrahydrodipicolinate + NAD+ + H2O <=> (2S,4S)-4-Hydroxy-2,3,4,5-tetrahydrodipicolinate + NADH + H+ (R04198, EC 1.17.1.8). Catalysed by 4-hydroxy-tetrahydrodipicolinate reductase: PHILAsVB114_02465. Alternatively: 2,3,4,5-Tetrahydrodipicolinate + NADP+ + H2O <=> (2S,4S)-4-Hydroxy-2,3,4,5-tetrahydrodipicolinate + NADPH + H+ (R04199, EC 1.17.1.8). Catalysed by 4-hydroxy-tetrahydrodipicolinate reductase: PHILAsVB114_02465.
5. 2,3,4,5-Tetrahydrodipicolinate => N-Succinyl-2-L-amino-6-oxoheptanedioate. Succinyl-CoA + 2,3,4,5-Tetrahydrodipicolinate + H2O <=> CoA + N-Succinyl-2-L-amino-6-oxoheptanedioate (R04365, EC 2.3.1.117). Catalysed by 2,3,4,5-tetrahydropyridine-2,6-dicarboxylate N-succinyltransferase: PHILAsVB114_01705.
6. N-Succinyl-2-L-amino-6-oxoheptanedioate <=> N-Succinyl-LL-2,6-diaminoheptanedioate. N-Succinyl-LL-2,6-diaminoheptanedioate + 2-Oxoglutarate <=> N-Succinyl-2-L-amino-6-oxoheptanedioate + L-Glutamate (R04475, EC 2.6.1.17). Catalysed by acetylornithine/N-succinyldiaminopimelate aminotransferase: PHILAsVB114_03700.
7. N-Succinyl-LL-2,6-diaminoheptanedioate => LL-2,6-Diaminoheptanedioate. Reaction R02734. No gene is listed for this step.
8. LL-2,6-Diaminoheptanedioate <=> meso-2,6-Diaminoheptanedioate (R02735, EC 5.1.1.7). Catalysed by diaminopimelate epimerase: PHILAsVB114_02715.
9. meso-2,6-Diaminoheptanedioate => L-Lysine. meso-2,6-Diaminoheptanedioate <=> L-Lysine + CO2 (R00451, EC 4.1.1.20). Catalysed by diaminopimelate decarboxylase: PHILAsVB114_05835.

Further reactions:
- 2-Oxoadipate <=> L-2-Aminoadipate. L-2-Aminoadipate + 2-Oxoglutarate <=> 2-Oxoadipate + L-Glutamate (R01939, EC 2.6.1.39). Catalysed by 2-aminoadipate transaminase: PHILAsVB114_06860.
- meso-2,6-Diaminoheptanedioate => UDP-N-acetylmuramoyl-L-alanyl-gamma-D-glutamyl-meso-2,6-diaminopimelate. ATP + UDP-N-acetylmuramoyl-L-alanyl-D-glutamate + meso-2,6-Diaminoheptanedioate <=> ADP + Orthophosphate + UDP-N-acetylmuramoyl-L-alanyl-gamma-D-glutamyl-meso-2,6-diaminopimelate (R02788, EC 6.3.2.13). Catalysed by UDP-N-acetylmuramoyl-L-alanyl-D-glutamate--2,6-diaminopimelate ligase: PHILAsVB114_04125.
- UDP-N-acetylmuramoyl-L-alanyl-gamma-D-glutamyl-meso-2,6-diaminopimelate => UDP-N-acetylmuramoyl-L-alanyl-D-glutamyl-6-carboxy-L-lysyl-D-alanyl-D-alanine. ATP + UDP-N-acetylmuramoyl-L-alanyl-gamma-D-glutamyl-meso-2,6-diaminopimelate + D-Alanyl-D-alanine <=> ADP + Orthophosphate + UDP-N-acetylmuramoyl-L-alanyl-D-glutamyl-6-carboxy-L-lysyl-D-alanyl-D-alanine (R04617, EC 6.3.2.10). Catalysed by UDP-N-acetylmuramoyl-tripeptide--D-alanyl-D-alanine ligase: PHILAsVB114_04120.
- L-Homoserine <=> L-Aspartate 4-semialdehyde. L-Homoserine + NAD+ <=> L-Aspartate 4-semialdehyde + NADH + H+ (R01773, EC 1.1.1.3). Catalysed by homoserine dehydrogenase: PHILAsVB114_05830.
- L-Homoserine <=> L-Aspartate 4-semialdehyde. L-Homoserine + NADP+ <=> L-Aspartate 4-semialdehyde + NADPH + H+ (R01775, EC 1.1.1.3). Catalysed by homoserine dehydrogenase: PHILAsVB114_05830.
